Peptide metabolism in Dysgonomonas gadei ATCC BAA 286
Subsystem of AGORA2 Dysgonomonas gadei ATCC BAA 286, a genome-scale metabolic model of Dysgonomonas gadei ATCC BAA 286, version 2.01. It holds 18 reactions and 3 genes.

1. Hydrolysis of L-alanyl-L-aspartate (ALAASP1c), EC 3.4.11.23
   L-alanyl-L-aspartate + H2O <=> L-alanine + L-aspartate  (cytosol)
   Genes: g.3127.peg.1003 or (g.3127.peg.1129 or g.3127.peg.627)
   MetaNetX MNXR63966

2. Hydrolysis of L-alanyl-L-glutamine (ALAGLN1c), EC 3.4.11.23
   L-alanyl-L-glutamine + H2O <=> L-alanine + L-glutamine  (cytosol)
   Genes: g.3127.peg.1003 or (g.3127.peg.1129 or g.3127.peg.627)
   MetaNetX MNXR63967

3. Hydrolysis of L-alanyl-L-glutamate (ALAGLU1c), EC 3.4.11.23
   L-alanyl-L-glutamate + H2O <=> L-alanine + L-glutamate  (cytosol)
   Genes: g.3127.peg.1003 or (g.3127.peg.627 or g.3127.peg.1129)
   MetaNetX MNXR46338

4. Hydrolysis of L-alanylglycine (ALAGLY1c), EC 3.4.11.23
   L-alanylglycine + H2O <=> L-alanine + Glycine  (cytosol)
   Genes: g.3127.peg.1003 or (g.3127.peg.1129 or g.3127.peg.627)
   MetaNetX MNXR63968

5. Hydrolysis of L-alanyl-L-histidine (ALAHIS1c), EC 3.4.11.23
   L-alanyl-L-histidine + H2O <=> L-alanine + L-histidine  (cytosol)
   Genes: g.3127.peg.1003 or (g.3127.peg.1129 or g.3127.peg.627)
   MetaNetX MNXR63969

6. Hydrolysis of L-alanyl-L-leucine (ALALEU1c), EC 3.4.11.23
   L-alanyl-L-leucine + H2O <=> L-alanine + L-leucine  (cytosol)
   Genes: g.3127.peg.1003 or (g.3127.peg.1129 or g.3127.peg.627)
   MetaNetX MNXR14387

7. Hydrolysis of L-alanyl-L-threonine (ALATHR1c), EC 3.4.11.23
   L-alanyl-L-threonine + H2O <=> L-alanine + L-threonine  (cytosol)
   Genes: g.3127.peg.1003 or (g.3127.peg.627 or g.3127.peg.1129)
   MetaNetX MNXR80879

8. Hydrolysis of L-methionyl-L-alanine (METALA1c), EC 3.4.11.23
   H2O + L-methionyl-L-alanine <=> L-alanine + L-methionine  (cytosol)
   Genes: g.3127.peg.1003 or (g.3127.peg.1129 or g.3127.peg.627)
   MetaNetX MNXR80876

9. Hydrolysis of Glycyl-L-methionine (GLYMET1c), EC 3.4.11.23
   Glycyl-L-methionine + H2O <=> Glycine + L-methionine  (cytosol)
   Genes: g.3127.peg.1003 or (g.3127.peg.1129 or g.3127.peg.627)
   MetaNetX MNXR63965

10. Hydrolysis of Glycyl-L-asparagine (GLYASN1c), EC 3.4.11.23
   Glycyl-L-asparagine + H2O <=> L-asparagine + Glycine  (cytosol)
   Genes: g.3127.peg.1003 or (g.3127.peg.1129 or g.3127.peg.627)
   MetaNetX MNXR63971

11. Hydrolysis of Glycyl-L-aspartate (GLYASP1c), EC 3.4.11.23
   Glycyl-L-aspartate + H2O <=> L-aspartate + Glycine  (cytosol)
   Genes: g.3127.peg.1003 or (g.3127.peg.627 or g.3127.peg.1129)
   MetaNetX MNXR63975

12. Hydrolysis of Glycyl-L-glutamine (GLYGLN1c), EC 3.4.11.23
   Glycyl-L-glutamine + H2O <=> L-glutamine + Glycine  (cytosol)
   Genes: g.3127.peg.1003 or (g.3127.peg.627 or g.3127.peg.1129)
   MetaNetX MNXR63972

13. Hydrolysis of Glycyl-L-glutamate (GLYGLU1c), EC 3.4.11.23
   Glycyl-L-glutamate + H2O <=> L-glutamate + Glycine  (cytosol)
   Genes: g.3127.peg.1003 or (g.3127.peg.627 or g.3127.peg.1129)
   MetaNetX MNXR63973

14. Hydrolysis of Glycylleucine (GLYLEUHYDROc), EC 3.4.11.2
   Glycylleucine + H2O <=> Glycine + L-leucine  (cytosol)
   Genes: g.3127.peg.1003 or (g.3127.peg.627 or g.3127.peg.1129)
   MetaNetX MNXR100349

15. Hydrolysis of Glycylphenylalanine (GLYPHEHYc), EC 3.4.11.2
   Glycylphenylalanine + H2O <=> Glycine + L-phenylalanine  (cytosol)
   Genes: g.3127.peg.1003 or (g.3127.peg.627 or g.3127.peg.1129)
   MetaNetX MNXR100357

16. Hydrolysis of Prolylglycine (GLYPROPRO1c), EC 3.4.13.18
   Glycylproline + H2O <=> Glycine + L-proline  (cytosol)
   Genes: g.3127.peg.1003 or (g.3127.peg.1129 or g.3127.peg.627)
   MetaNetX MNXR100360

17. Hydrolysis of Glycyl-L-tyrosine (GLYTYR1c), EC 3.4.11.23
   Glycyl-L-tyrosine + H2O <=> Glycine + L-tyrosine  (cytosol)
   Genes: g.3127.peg.1003 or (g.3127.peg.627 or g.3127.peg.1129)
   MetaNetX MNXR29607

18. Gly-Cys aminopeptidase (AMPTASEGC)
   Gly-Cys + H2O => L-cysteine + Glycine  (cytosol)
   Genes: g.3127.peg.1003 or (g.3127.peg.627 or g.3127.peg.1129)
   MetaNetX MNXR29604

Genes: g.3127.peg.1003, g.3127.peg.1129, g.3127.peg.627